One subsystem of EMBL GEMs Devosia enhydra ATCC 23634, a genome-scale metabolic model of Devosia enhydra ATCC 23634: 13 reactions and 3 genes.
The model file names no subsystems; reactions are grouped by the subsystem or pathway that their identifiers have in BiGG, VMH, KEGG or MetaCyc, so a group may be only a fragment of its pathway.

- 2-Dehydro-D-gluconate [extracellular space] <=> 2-Dehydro-D-gluconate [periplasm]. Ketogluconate transport via diffusion  extracellular to periplasm, no gene assigned.
- Arsenate [extracellular space] <=> Arsenate [periplasm]. Arsenate transporter (extracellular to periplasm), encoded by WP_072341022.1 or WP_072345683.1.
- Butanol [extracellular space] <=> Butanol [periplasm]. Butanol transport via diffusion (extracellular to periplasm), encoded by WP_072341022.1 or WP_072345683.1.
- Chromate [extracellular space] <=> Chromate [periplasm]. Cromate transport via diffusion (extracellular to periplasm), encoded by WP_072341022.1 or WP_072345683.1.
- Fe-enterobactin [extracellular space] + H+ [periplasm] => H+ [cytosol] + Fe-enterobactin [periplasm]. Fe-enterobactin transport via ton system (extracellular), no gene assigned.
- Ferulate [extracellular space] <=> Ferulate [periplasm]. Ferulate transport via diffusion  extracellular to periplasm, no gene assigned.
- Guanine [extracellular space] <=> Guanine [periplasm]. Guanine transport via diffusion (extracellular to periplasm), encoded by WP_072341022.1 or WP_072345683.1.
- 4-Hydroxyphenylacetate [extracellular space] <=> 4-Hydroxyphenylacetate [periplasm]. 4-hydroxyphenylacetate transport via diffusion (extracellular to periplasm), encoded by WP_072339748.1.
- Oxalate [extracellular space] <=> Oxalate [periplasm]. Oxalate:Formate antiporter (extracellular to periplasm), encoded by WP_072341022.1 or WP_072345683.1.
- 1-Propanol [extracellular space] <=> 1-Propanol [periplasm]. Propanol transport via diffusion (extracellular to periplasm), encoded by WP_072341022.1 or WP_072345683.1.
- Trans 4 Hydroxycinnamate [extracellular space] <=> Trans 4 Hydroxycinnamate [periplasm]. T4HCINNM transport via diffusion  extracellular to periplasm, no gene assigned.
- Toluene [extracellular space] <=> Toluene [periplasm]. Toluene  outer membrane porin transport, encoded by WP_072341022.1 or WP_072345683.1.
- Uridine [extracellular space] <=> Uridine [periplasm]. Uridine transport via diffusion (extracellular to periplasm), no gene assigned.

Genes: WP_072341022.1, WP_072345683.1, WP_072339748.1

Subsystem: Transport, Outer Membrane